L-histidine degradation into L-glutamate in Planobispora longispora

Class: Amino-acid degradation. Proteins placed by automatic annotation (unreviewed entries).

Sub-pathway: N-formimidoyl-L-glutamate from L-histidine
Step 1 of 3: histidine ammonia-lyase (EC 4.3.1.3). Genes: hutH_2 (Plo01_72000, A0A8J3RQ15)
  L-histidine = trans-urocanate + NH4(+) [RHEA:21232]
Step 2 of 3: urocanate hydratase (EC 4.2.1.49). Genes: hutU (Plo01_13090, A0A8J3RHG1)
  4-imidazolone-5-propanoate = trans-urocanate + H2O [RHEA:13101]
Step 3 of 3: imidazolonepropionase (EC 3.5.2.7). Genes: hutI_1 (Plo01_13190, A0A8J3RHM7)
  4-imidazolone-5-propanoate + H2O = N-formimidoyl-L-glutamate [RHEA:23660]
